Riboflavin biosynthesis in Microbacterium oleivorans

Class: Cofactor biosynthesis. Proteins placed by automatic annotation (unreviewed entries).

Sub-pathway: 2-hydroxy-3-oxobutyl phosphate from D-ribulose 5-phosphate
Step 1 of 1: 3,4-dihydroxy-2-butanone-4-phosphate synthase (EC 4.1.99.12); GTP cyclohydrolase II (EC 3.5.4.25). Genes: ribA (BW34_02440, A0A031FNE0)
  D-ribulose 5-phosphate = (2S)-2-hydroxy-3-oxobutyl phosphate + formate + H(+) [RHEA:18457]
  GTP + 4 H2O = 2,5-diamino-6-hydroxy-4-(5-phosphoribosylamino)-pyrimidine + formate + 2 phosphate + 3 H(+) [RHEA:23704]

Sub-pathway: 5-amino-6-(D-ribitylamino)uracil from GTP
Step 2 of 4: diaminohydroxyphosphoribosylaminopyrimidine deaminase (EC 3.5.4.26); 5-amino-6-(5-phosphoribosylamino)uracil reductase (EC 1.1.1.193). Genes: BW34_02438 (A0A031FPI9)
  2,5-diamino-6-hydroxy-4-(5-phosphoribosylamino)-pyrimidine + H2O + H(+) = 5-amino-6-(5-phospho-D-ribosylamino)uracil + NH4(+) [RHEA:21868]
  5-amino-6-(5-phospho-D-ribitylamino)uracil + NADP(+) = 5-amino-6-(5-phospho-D-ribosylamino)uracil + NADPH + H(+) [RHEA:17845]

Sub-pathway: riboflavin from 2-hydroxy-3-oxobutyl phosphate and 5-amino-6-(D-ribitylamino)uracil
Step 1 of 2: 6,7-dimethyl-8-ribityllumazine synthase (EC 2.5.1.78). Genes: ribH (BW34_02441, A0A031FMP7)
  (2S)-2-hydroxy-3-oxobutyl phosphate + 5-amino-6-(D-ribitylamino)uracil = 6,7-dimethyl-8-(1-D-ribityl)lumazine + phosphate + 2 H2O + H(+) [RHEA:26152]
